# Predicted complex AIG1-GCGR-GIPR-OPRL1 and others
Organism: Homo sapiens
Complex Portal accession: CPX-16019

Components:
- OPRL1 (Nociceptin receptor, UniProt P41146)
- GCGR (Glucagon receptor, UniProt P47871)
- GIPR (Gastric inhibitory polypeptide receptor, UniProt P48546)
- SLC25A35 (Solute carrier family 25 member 35, UniProt Q3KQZ1)
- AIG1 (Androgen-induced gene 1 protein, UniProt Q9NVV5)

hu.MAP: huMAP3_12259.1
Evidence: machine learning method evidence used in automatic assertion (ECO:0008004)